Phenylpropanoid biosynthesis

Organism: Prunus avium
Source: Plant Reactome R-PAV-1119316; GO: phenylpropanoid biosynthetic process (GO:0009699)

Inferred computationally, by protein orthology, from the curated rice pathway; names of forms and residue numbers follow that pathway's proteins.

Part of: Secondary metabolism

Steps, following the curated links (steps without a link are placed after those that make their inputs):

1. 4-coumaroyl-CoA+coumaroyl-CoA+NADPH->coumaraldehyde+NADP++coenzyme A
Reaction: 4-coumaroyl-CoA + coumaroyl-CoA + NADPH + H+ => coumaraldehyde + NADP+ + CoA-SH
Compartment: cytosol
Catalysed by: Homologues of cinnamoyl-CoA reductase (LOC_OS08G34280.1), cinnamoyl-CoA reductase (NADP+) activity (EC 1.2.1.44)
Where:
  CoA-SH = coenzyme A(4-)
  Homologues of cinnamoyl-CoA reductase (LOC_OS08G34280.1) = any of LOC110763383, LOC110763385
Leads to: step 2

2. coumaraldehyde+NADPH->coumaryl-alcohol+NADP+
Reaction: coumaraldehyde + NADPH + H+ => coumaryl-alcohol + NADP+
Compartment: cytosol

3. feruloyl-CoA+NADPH->coniferyl aldehyde+NADP++coenzyme A
Reaction: feruloyl-CoA + NADPH => coniferyl aldehyde + NADP+ + CoA-SH
Compartment: cytosol
Catalysed by: Homologues of cinnamoyl-CoA reductase (LOC_OS08G34280.1), cinnamoyl-CoA reductase (NADP+) activity (EC 1.2.1.44)
Where:
  feruloyl-CoA = trans-feruloyl-CoA
Leads to: step 4, step 5

4. coniferyl aldehyde+NADPH+O2->5-hydroxy-coniferaldehyde+NADP++H2O
Reaction: NADPH + O2 + H+ + coniferyl aldehyde => 5-hydroxy-coniferaldehyde + NADP+ + H2O
Compartment: cytosol
Catalysed by: Homologues of cytochrome P450 (LOC_OS10G36848.1), monooxygenase activity
Where:
  Homologues of cytochrome P450 (LOC_OS10G36848.1) = any of Pav_sc0000044.1_g890.1.mk, Pav_sc0000175.1_g520.1.mk, Pav_sc0009120.1_g010.1.mk

5. coniferyl aldehyde+NADPH->coniferyl alcohol+NADP+
Reaction: coniferyl aldehyde + NADPH + H+ => coniferyl alcohol + NADP+
Compartment: cytosol
Catalysed by: Pav_sc0000625.1_g120.1.mk, cinnamyl-alcohol dehydrogenase activity (EC 1.1.1.195)
Where:
  coniferyl alcohol = coniferol

6. 4-coumaroylshikimate+NADPH+O2->caffeoylshikimate+NADP++H2O
Reaction: 4-coumaroylshikimate + NADPH + H+ + O2 => caffeoylshikimate + NADP+ + H2O
Compartment: cytosol
Catalysed by: Homologues of 5-O-(4-coumaroyl)-D-quinate 3'-monooxygenase (LOC_OS05G41440.1), monooxygenase activity
Where:
  4-coumaroylshikimate = 4-coumaroylshikimic acid
  Homologues of 5-O-(4-coumaroyl)-D-quinate 3'-monooxygenase (LOC_OS05G41440.1) = any of LOC110765625, Pav_sc0001196.1_g1070.1.br, Pav_sc0000877.1_g300.1.br, LOC110765627

7. 4-coumaroylquinate+NADPH+O2->caffeoylquinate+NADP++H2O
Reaction: 4-coumaroylquinate + NADPH + H+ + O2 => caffeoylquinate + NADP+ + H2O
Compartment: cytosol
Catalysed by: Homologues of 5-O-(4-coumaroyl)-D-quinate 3'-monooxygenase (LOC_OS05G41440.1), monooxygenase activity

8. sinapaldehyde+NADPH->sinapyl-alcohol+NADP+
Reaction: sinapaldehyde + NADPH + H+ => sinapyl-alcohol + NADP+
Compartment: cytosol
Catalysed by: Pav_sc0000625.1_g120.1.mk, cinnamyl-alcohol dehydrogenase activity (EC 1.1.1.195)
Where:
  sinapaldehyde = (E)-sinapaldehyde

Genes (10): LOC110763383, LOC110763385, LOC110765625, LOC110765627, Pav_sc0000044.1_g890.1.mk, Pav_sc0000175.1_g520.1.mk, Pav_sc0000625.1_g120.1.mk, Pav_sc0000877.1_g300.1.br, Pav_sc0001196.1_g1070.1.br, Pav_sc0009120.1_g010.1.mk